A KEGG organism pathway
Organism: Puccinia graminis (Eukaryotes > Fungi > Basidiomycetes > Pucciniomycetes)
The steps and any description are KEGG's general ones. This genome's genes are matched to them by orthology.

Reaction sequence 1:
1) Carbamoyl phosphate + L-Ornithine => L-Citrulline. Carbamoyl phosphate + L-Ornithine <=> Orthophosphate + L-Citrulline (R01398, EC 2.1.3.3). Catalysed by ornithine carbamoyltransferase: PGTG_12127.
2) L-Citrulline + L-Aspartate => N-(L-Arginino)succinate. ATP + L-Citrulline + L-Aspartate <=> AMP + Diphosphate + N-(L-Arginino)succinate (R01954, EC 6.3.4.5). Catalysed by argininosuccinate synthase: PGTG_01873, PGTG_12232.
3) N-(L-Arginino)succinate => L-Arginine + Fumarate. N-(L-Arginino)succinate <=> Fumarate + L-Arginine (R01086, EC 4.3.2.1). Catalysed by argininosuccinate lyase: PGTG_04819.

Reaction sequence 2 (genes listed for only part of it):
1) Ammonia => L-Glutamine. ATP + L-Glutamate + Ammonia <=> ADP + Orthophosphate + L-Glutamine (R00253, EC 6.3.1.2). Catalysed by glutamine synthetase: PGTG_06623, PGTG_12071.
2) L-Glutamine => Carbamoyl phosphate. 2 ATP + L-Glutamine + HCO3- + H2O <=> 2 ADP + Orthophosphate + L-Glutamate + Carbamoyl phosphate (R00575, EC 6.3.5.5). Catalysed by carbamoyl-phosphate synthase large subunit: PGTG_04405; carbamoyl-phosphate synthase small subunit: PGTG_13611; carbamoyl-phosphate synthase / aspartate carbamoyltransferase: PGTG_15132.
3) Carbamoyl phosphate => L-Citrulline. Reaction R01398 (PGTG_12127), as in step 1 of reaction sequence 1.
4) L-Citrulline => N-(L-Arginino)succinate. Reaction R01954 (PGTG_01873, PGTG_12232), as in step 2 of reaction sequence 1.
5) N-(L-Arginino)succinate => L-Arginine. Reaction R01086 (PGTG_04819), as in step 3 of reaction sequence 1.
6) L-Arginine => CO2 + Ammonia. Reaction R13308. No gene is listed for this step.

Reaction sequence 3 (genes listed for only part of it):
1) L-Glutamate => N-Acetyl-L-glutamate. Acetyl-CoA + L-Glutamate <=> CoA + N-Acetyl-L-glutamate (R00259, EC 2.3.1.1). Catalysed by amino-acid N-acetyltransferase: PGTG_18428; glutamate N-acetyltransferase / amino-acid N-acetyltransferase: PGTG_02913.
2) N-Acetyl-L-glutamate => N-Acetyl-L-glutamate 5-phosphate. Reaction R02649. No gene is listed for this step.
3) N-Acetyl-L-glutamate 5-phosphate => N-Acetyl-L-glutamate 5-semialdehyde. Reaction R03443. No gene is listed for this step.
4) N-Acetyl-L-glutamate 5-semialdehyde => N-Acetylornithine. N-Acetylornithine + 2-Oxoglutarate <=> N-Acetyl-L-glutamate 5-semialdehyde + L-Glutamate (R02283, EC 2.6.1.11). Catalysed by acetylornithine aminotransferase: PGTG_07707.
5) N-Acetylornithine <=> L-Ornithine. N-Acetylornithine + L-Glutamate <=> L-Ornithine + N-Acetyl-L-glutamate (R02282, EC 2.3.1.35). Catalysed by glutamate N-acetyltransferase / amino-acid N-acetyltransferase: PGTG_02913.

Further reactions:
  L-Arginine => L-Ornithine + Urea. L-Arginine + H2O <=> L-Ornithine + Urea (R00551, EC 3.5.3.1). Catalysed by arginase: PGTG_16455.
  L-Glutamate <=> Ammonia. L-Glutamate + NAD+ + H2O <=> 2-Oxoglutarate + Ammonia + NADH + H+ (R00243, EC 1.4.1.2). Catalysed by glutamate dehydrogenase: PGTG_14385.
  L-Glutamine => Ammonia. L-Glutamine + H2O <=> L-Glutamate + Ammonia (R00256, EC 6.3.5.5). Catalysed by carbamoyl-phosphate synthase large subunit: PGTG_04405; carbamoyl-phosphate synthase small subunit: PGTG_13611; carbamoyl-phosphate synthase / aspartate carbamoyltransferase: PGTG_15132.
  Urea => Ammonia + HCO3-. Urea + 2 H2O <=> HCO3- + 2 Ammonia (R13420, EC 3.5.1.5). Catalysed by urease: PGTG_03984, PGTG_19195.
  2-Oxoglutarate => L-Glutamate. L-Alanine + 2-Oxoglutarate <=> Pyruvate + L-Glutamate (R00258, EC 2.6.1.2). Catalysed by alanine transaminase: PGTG_07510, PGTG_21892.
  2-Oxoglutarate => L-Glutamate. L-Aspartate + 2-Oxoglutarate <=> Oxaloacetate + L-Glutamate (R00355, EC 2.6.1.1). Catalysed by aspartate aminotransferase, cytoplasmic: PGTG_10702; aspartate aminotransferase, mitochondrial: PGTG_13064, PGTG_13065.

Name of this pathway: Arginine biosynthesis - Puccinia graminis
KEGG pathway pgr00220
Class: Metabolism > Amino acid metabolism

Modules complete in this genome:
  Arginine biosynthesis, ornithine => arginine (M00844)
